One subsystem of phaeogem Pylaiella littoralis, a genome-scale metabolic model of Pylaiella littoralis: 4 reactions and 18 genes.

1. N-acylsphingosine amidohydrolase
   a sphingosine ceramide + H2O -> sphingosine + a fatty acid  (cytosol)
   Genes: P_littoralis_Contig64_60_2

2. rxn01411
   sphingosine + ATP -> H+ + sphingosine 1-phosphate + ADP  (cytosol)
   Genes: (P_littoralis_Contig110_63_1) or (P_littoralis_Contig12_91_3)

3. sphingosine-1-phosphate phosphatase
   sphingosine 1-phosphate + H2O -> sphingosine + phosphate  (cytosol)
   Genes: (P_littoralis_Contig807_21_1 and P_littoralis_Contig435_6_1 and P_littoralis_Contig140_107_2) or (P_littoralis_Contig177_41_3)

4. Palmitate:CoA ligase (AMP-forming)
   palmitate + CoA + ATP -> palmitoyl-CoA + diphosphate + AMP  (cytosol)
   Genes: (P_littoralis_Contig66_62_1) or (P_littoralis_Contig407_21_4) or (P_littoralis_Contig130_49_2) or (P_littoralis_Contig650_21_4) or (P_littoralis_Contig417_45_1) or (P_littoralis_Contig279_20_8) or (P_littoralis_Contig279_13_1) or (P_littoralis_Contig224_30_1) or (P_littoralis_Contig43_21_3) or (P_littoralis_Contig121_86_1) or (P_littoralis_Contig315_42_1)

Subsystem: sphingosine and sphingosine-1-phosphate metabolism